A KEGG organism pathway
Organism: Ciconia boyciana (Oriental stork) (Eukaryotes > Animals > Birds > other Neoaves)
Genes are placed on KEGG's reference pathway by orthology. The organism may not use every step.
Only part of this genome's gene assignments is listed here.

[Reaction sequence 1]
1) 1-Phosphatidyl-D-myo-inositol => 1-Phosphatidyl-1D-myo-inositol 4-phosphate. ATP + 1-Phosphatidyl-D-myo-inositol <=> ADP + 1-Phosphatidyl-1D-myo-inositol 4-phosphate (R03361, EC 2.7.1.67). Catalysed by phosphatidylinositol 4-kinase A: PI4KA (140659761); phosphatidylinositol 4-kinase type 2: PI4K2B (140651773), PI4K2A (140655149); phosphatidylinositol 4-kinase B: PI4KB (140644238).
2) 1-Phosphatidyl-1D-myo-inositol 4-phosphate => 1-Phosphatidyl-D-myo-inositol 4,5-bisphosphate. ATP + 1-Phosphatidyl-1D-myo-inositol 4-phosphate <=> ADP + 1-Phosphatidyl-D-myo-inositol 4,5-bisphosphate (R03469, EC 2.7.1.68). Catalysed by 1-phosphatidylinositol-4-phosphate 5-kinase: PIP5K1C (140643684), PIP5K1A (140644057), PIP5K1B (140650626).
3) 1-Phosphatidyl-D-myo-inositol 4,5-bisphosphate => D-myo-Inositol 1,4,5-trisphosphate. 1-Phosphatidyl-D-myo-inositol 4,5-bisphosphate + H2O <=> D-myo-Inositol 1,4,5-trisphosphate + 1,2-Diacyl-sn-glycerol (R03435, EC 3.1.4.11). Catalysed by phosphatidylinositol phospholipase C, gamma-1: 140647326, PLCG1 (140659495); phosphatidylinositol phospholipase C, delta: PLCD1 (140648573), PLCD4 (140657415), PLCD3 (140662464); phosphatidylinositol phospholipase C, beta: PLCB4 (140649771), PLCB1 (140649772), PLCB2 (140653255), PLCB3 (140660567); phosphatidylinositol phospholipase C, gamma-2: PLCG2 (140656598); phosphatidylinositol phospholipase C, epsilon: PLCE1 (140656169); phosphatidylinositol phospholipase C, zeta: PLCZ1 (140646274); phosphatidylinositol phospholipase C, eta: PLCH1 (140654088), PLCH2 (140661716).
4) D-myo-Inositol 1,4,5-trisphosphate => 1D-myo-Inositol 1,3,4,5-tetrakisphosphate. ATP + D-myo-Inositol 1,4,5-trisphosphate <=> ADP + 1D-myo-Inositol 1,3,4,5-tetrakisphosphate (R03433, EC 2.7.1.127). Catalysed by 1D-myo-inositol-triphosphate 3-kinase: ITPKB (140649608), ITPKA (140653063).

[Reaction sequence 2]
1) 1D-myo-Inositol 1,3,4,5-tetrakisphosphate => 1D-myo-Inositol 1,3,4-trisphosphate. 1D-myo-Inositol 1,3,4,5-tetrakisphosphate + H2O <=> 1D-myo-Inositol 1,3,4-trisphosphate + Orthophosphate (R03430, EC 3.1.3.56). Catalysed by inositol polyphosphate 5-phosphatase INPP5A: INPP5A (140655869); inositol polyphosphate 5-phosphatase INPP5J/K: INPP5J (140659933), INPP5K (140660861).
2) 1D-myo-Inositol 1,3,4-trisphosphate => D-myo-Inositol 3,4-bisphosphate. 1D-myo-Inositol 1,3,4-trisphosphate + H2O <=> D-myo-Inositol 3,4-bisphosphate + Orthophosphate (R03427, EC 3.1.3.57). Catalysed by inositol polyphosphate 1-phosphatase: INPP1 (140644427).
3) D-myo-Inositol 3,4-bisphosphate => 1D-myo-Inositol 3-phosphate. D-myo-Inositol 3,4-bisphosphate + H2O <=> 1D-myo-Inositol 3-phosphate + Orthophosphate (R04372, EC 3.1.3.66). Catalysed by inositol polyphosphate-4-phosphatase: INPP4A (140646155), INPP4B (140652108).
4) 1D-myo-Inositol 3-phosphate => myo-Inositol. 1D-myo-Inositol 3-phosphate + H2O <=> myo-Inositol + Orthophosphate (R01187, EC 3.1.3.25). Catalysed by myo-inositol-1(or 4)-monophosphatase: IMPA1 (140647550), IMPA2 (140647770).

[Reaction sequence 3]
1) 1D-myo-Inositol 1,3,4-trisphosphate => 1D-myo-Inositol 1,3,4,6-tetrakisphosphate. ATP + 1D-myo-Inositol 1,3,4-trisphosphate <=> ADP + 1D-myo-Inositol 1,3,4,6-tetrakisphosphate (R03429, EC 2.7.1.159). Catalysed by inositol-1,3,4-trisphosphate 5/6-kinase / inositol-tetrakisphosphate 1-kinase: ITPK1 (140652796).
2) 1D-myo-Inositol 1,3,4,6-tetrakisphosphate => 1D-myo-Inositol 1,3,4,5,6-pentakisphosphate. ATP + 1D-myo-Inositol 1,3,4,6-tetrakisphosphate <=> ADP + 1D-myo-Inositol 1,3,4,5,6-pentakisphosphate (R03478, EC 2.7.1.140). Catalysed by inositol-polyphosphate multikinase: IPMK (140655283).
3) 1D-myo-Inositol 1,3,4,5,6-pentakisphosphate => Phytic acid. Phytic acid + ADP <=> 1D-myo-Inositol 1,3,4,5,6-pentakisphosphate + ATP (R05202, EC 2.7.1.158). Catalysed by inositol-pentakisphosphate 2-kinase: IPPK (140658054).

[Further reactions]
- 1-Phosphatidyl-D-myo-inositol => Inositol 1-phosphate. 1-Phosphatidyl-D-myo-inositol + H2O <=> Inositol 1-phosphate + 1,2-Diacyl-sn-glycerol (R03332, EC 3.1.4.11, 4.6.1.13). Catalysed by phosphatidylinositol phospholipase C, gamma-1: 140647326, PLCG1; 1-phosphatidylinositol phosphodiesterase: 140654168; phosphatidylinositol phospholipase C, delta: PLCD1, PLCD4, PLCD3; phosphatidylinositol phospholipase C, beta: PLCB4, PLCB1, PLCB2, PLCB3; phosphatidylinositol phospholipase C, gamma-2: PLCG2; phosphatidylinositol phospholipase C, epsilon: PLCE1; phosphatidylinositol phospholipase C, zeta: PLCZ1; phosphatidylinositol phospholipase C, eta: PLCH1, PLCH2.
- Inositol 1-phosphate => myo-Inositol. Inositol 1-phosphate + H2O <=> myo-Inositol + Orthophosphate (R01185, EC 3.1.3.25). Catalysed by myo-inositol-1(or 4)-monophosphatase: IMPA1, IMPA2.
- 3-Oxopropanoate => Acetyl-CoA. 3-Oxopropanoate + CoA + NAD+ <=> Acetyl-CoA + CO2 + NADH + H+ (R00705, EC 1.2.1.18, 1.2.1.27). Catalysed by malonate-semialdehyde dehydrogenase (acetylating) / methylmalonate-semialdehyde dehydrogenase: ALDH6A1 (140653616).
- 3-Oxopropanoate => Acetyl-CoA. 3-Oxopropanoate + CoA + NADP+ <=> Acetyl-CoA + CO2 + NADPH + H+ (R00706, EC 1.2.1.18). Catalysed by malonate-semialdehyde dehydrogenase (acetylating) / methylmalonate-semialdehyde dehydrogenase: ALDH6A1.
- Glycerone phosphate => D-Glyceraldehyde 3-phosphate. D-Glyceraldehyde 3-phosphate <=> Glycerone phosphate (R01015, EC 5.3.1.1). Catalysed by triosephosphate isomerase (TIM): TPI1 (140659779).
- myo-Inositol => 1-Phosphatidyl-D-myo-inositol. CDP-diacylglycerol + myo-Inositol <=> CMP + 1-Phosphatidyl-D-myo-inositol (R01802, EC 2.7.8.11). Catalysed by CDP-diacylglycerol--inositol 3-phosphatidyltransferase: CDIPT (140645692).
- 1-Phosphatidyl-D-myo-inositol => 1-Phosphatidyl-1D-myo-inositol 3-phosphate. ATP + 1-Phosphatidyl-D-myo-inositol <=> ADP + 1-Phosphatidyl-1D-myo-inositol 3-phosphate (R03362, EC 2.7.1.137, 2.7.1.154). Catalysed by phosphatidylinositol 3-kinase: PIK3C3 (140651035); phosphatidylinositol-4-phosphate 3-kinase: PIK3C2B (140643236), PIK3C2G (140646269), PIK3C2A (140653746).
- 1-Phosphatidyl-1D-myo-inositol 3-phosphate => 1-Phosphatidyl-D-myo-inositol. 1-Phosphatidyl-1D-myo-inositol 3-phosphate + H2O <=> 1-Phosphatidyl-D-myo-inositol + Orthophosphate (R03363, EC 3.1.3.64, 3.1.3.67). Catalysed by myotubularin: MTM1 (140658481); phosphatidylinositol-3,4,5-trisphosphate 3-phosphatase and dual-specificity protein phosphatase PTEN: PTEN (140655847).
- Phosphatidylinositol-3,4,5-trisphosphate => 1-Phosphatidyl-D-myo-inositol 4,5-bisphosphate. Phosphatidylinositol-3,4,5-trisphosphate + H2O <=> 1-Phosphatidyl-D-myo-inositol 4,5-bisphosphate + Orthophosphate (R04513, EC 3.1.3.67). Catalysed by phosphatidylinositol-3,4,5-trisphosphate 3-phosphatase and dual-specificity protein phosphatase PTEN: PTEN.
- 1-Phosphatidyl-D-myo-inositol 4,5-bisphosphate => 1-Phosphatidyl-1D-myo-inositol 4-phosphate. 1-Phosphatidyl-D-myo-inositol 4,5-bisphosphate + H2O <=> 1-Phosphatidyl-1D-myo-inositol 4-phosphate + Orthophosphate (R04404, EC 3.1.3.36). Catalysed by inositol polyphosphate 5-phosphatase INPP5B/F: OCRL (140658729), INPP5B (140662085); inositol polyphosphate 5-phosphatase INPP5E: INPP5E (140661346); synaptojanin: SYNJ1 (140643534), SYNJ2 (140649201).
- 1-Phosphatidyl-1D-myo-inositol 4-phosphate => 1-Phosphatidyl-1D-myo-inositol 3,4-bisphosphate. ATP + 1-Phosphatidyl-1D-myo-inositol 4-phosphate <=> ADP + 1-Phosphatidyl-1D-myo-inositol 3,4-bisphosphate (R05795, EC 2.7.1.154). Catalysed by phosphatidylinositol-4-phosphate 3-kinase: PIK3C2B, PIK3C2G, PIK3C2A.
- 1-Phosphatidyl-1D-myo-inositol 3,4-bisphosphate => 1-Phosphatidyl-1D-myo-inositol 3-phosphate. 1-Phosphatidyl-1D-myo-inositol 3,4-bisphosphate + H2O <=> 1-Phosphatidyl-1D-myo-inositol 3-phosphate + Orthophosphate (R07299, EC 3.1.3.66). Catalysed by inositol polyphosphate-4-phosphatase: INPP4A, INPP4B.
- 1-Phosphatidyl-1D-myo-inositol 3-phosphate => 1-Phosphatidyl-1D-myo-inositol 3,5-bisphosphate. ATP + 1-Phosphatidyl-1D-myo-inositol 3-phosphate <=> ADP + 1-Phosphatidyl-1D-myo-inositol 3,5-bisphosphate (R05802, EC 2.7.1.150). Catalysed by 1-phosphatidylinositol-3-phosphate 5-kinase: PIKFYVE (140657542).
- 1-Phosphatidyl-1D-myo-inositol 3,5-bisphosphate => 1-Phosphatidyl-1D-myo-inositol 5-phosphate. 1-Phosphatidyl-1D-myo-inositol 3,5-bisphosphate + H2O <=> 1-Phosphatidyl-1D-myo-inositol 5-phosphate + Orthophosphate (R10928, EC 3.1.3.95). Catalysed by myotubularin: MTM1; myotubularin-related protein 1/2: MTMR2 (140646558), MTMR1 (140658335); myotubularin-related protein 3/4: MTMR3 (140659711), MTMR4 (140660820); myotubularin-related protein 6/7/8: MTMR6 (140646478), MTMR7 (140652239), 140658318; myotubularin-related protein 14: MTMR14 (140658170).
- 1-Phosphatidyl-1D-myo-inositol 5-phosphate => 1-Phosphatidyl-D-myo-inositol 4,5-bisphosphate. ATP + 1-Phosphatidyl-1D-myo-inositol 5-phosphate <=> ADP + 1-Phosphatidyl-D-myo-inositol 4,5-bisphosphate (R05803, EC 2.7.1.149). Catalysed by 1-phosphatidylinositol-5-phosphate 4-kinase: PIP4K2C (140644458), PIP4K2A (140648449), PIP4K2B (140662272).
- 1-Phosphatidyl-D-myo-inositol 4,5-bisphosphate => Phosphatidylinositol-3,4,5-trisphosphate. ATP + 1-Phosphatidyl-D-myo-inositol 4,5-bisphosphate <=> ADP + Phosphatidylinositol-3,4,5-trisphosphate (R04545, EC 2.7.1.153). Catalysed by phosphatidylinositol-4,5-bisphosphate 3-kinase catalytic subunit alpha/beta/delta: PIK3CA (140653911), PIK3CB (140654566), PIK3CD (140661739); phosphatidylinositol-4,5-bisphosphate 3-kinase catalytic subunit gamma: PIK3CG (140650793).
- Phosphatidylinositol-3,4,5-trisphosphate => 1-Phosphatidyl-1D-myo-inositol 3,4-bisphosphate. Phosphatidylinositol-3,4,5-trisphosphate + H2O <=> 1-Phosphatidyl-1D-myo-inositol 3,4-bisphosphate + Orthophosphate (R09827, EC 3.1.3.36, 3.1.3.86). Catalysed by inositol polyphosphate 5-phosphatase INPP5B/F: OCRL, INPP5B; phosphatidylinositol-3,4,5-trisphosphate 5-phosphatase 1: INPP5D (140654178); phosphatidylinositol-3,4,5-trisphosphate 5-phosphatase 2: INPPL1 (140646682), 140658643; inositol polyphosphate 5-phosphatase INPP5E: INPP5E; synaptojanin: SYNJ1, SYNJ2.
- 1-Phosphatidyl-1D-myo-inositol 3,5-bisphosphate => 1-Phosphatidyl-1D-myo-inositol 3-phosphate. 1-Phosphatidyl-1D-myo-inositol 3,5-bisphosphate + H2O <=> 1-Phosphatidyl-1D-myo-inositol 3-phosphate + Orthophosphate (R12124, EC 3.1.3.-). Catalysed by phosphatidylinositol 3,5-bisphosphate 5-phosphatase: FIG4 (140649031).
- 1-Phosphatidyl-1D-myo-inositol 4-phosphate => 1-Phosphatidyl-D-myo-inositol. 1-Phosphatidyl-1D-myo-inositol 4-phosphate + H2O <=> 1-Phosphatidyl-D-myo-inositol + Orthophosphate (R11680, EC 3.1.3.-). Catalysed by phosphatidylinositol 4-phosphatase: SACM1L (140648179); phosphatidylinositol 4-phosphatase: INPP5F (140655731).
- D-myo-Inositol 1,4,5-trisphosphate => 1D-myo-Inositol 1,4-bisphosphate. D-myo-Inositol 1,4,5-trisphosphate + H2O <=> 1D-myo-Inositol 1,4-bisphosphate + Orthophosphate (R03394, EC 3.1.3.56). Catalysed by inositol polyphosphate 5-phosphatase INPP5A: INPP5A; inositol polyphosphate 5-phosphatase INPP5J/K: INPP5J, INPP5K.
- 1D-myo-Inositol 1,4-bisphosphate => myo-Inositol 4-phosphate. 1D-myo-Inositol 1,4-bisphosphate + H2O <=> myo-Inositol 4-phosphate + Orthophosphate (R03393, EC 3.1.3.57). Catalysed by inositol polyphosphate 1-phosphatase: INPP1.
- myo-Inositol 4-phosphate => myo-Inositol. myo-Inositol 4-phosphate + H2O <=> myo-Inositol + Orthophosphate (R01186, EC 3.1.3.25). Catalysed by myo-inositol-1(or 4)-monophosphatase: IMPA1, IMPA2.
- D-myo-Inositol 1,4,5-trisphosphate => 1D-myo-Inositol 1,4,5,6-tetrakisphosphate. ATP + D-myo-Inositol 1,4,5-trisphosphate <=> ADP + 1D-myo-Inositol 1,4,5,6-tetrakisphosphate (R05800, EC 2.7.1.151). Catalysed by inositol-polyphosphate multikinase: IPMK.
- 1D-myo-Inositol 1,4,5,6-tetrakisphosphate => 1D-myo-Inositol 1,3,4,5,6-pentakisphosphate. ATP + 1D-myo-Inositol 1,4,5,6-tetrakisphosphate <=> ADP + 1D-myo-Inositol 1,3,4,5,6-pentakisphosphate (R05801, EC 2.7.1.151). Catalysed by inositol-polyphosphate multikinase: IPMK.
- 1D-myo-Inositol 1,3,4,5-tetrakisphosphate => D-myo-Inositol 1,4,5-trisphosphate. 1D-myo-Inositol 1,3,4,5-tetrakisphosphate + H2O <=> D-myo-Inositol 1,4,5-trisphosphate + Orthophosphate (R03434, EC 3.1.3.62). Catalysed by multiple inositol-polyphosphate phosphatase / 2,3-bisphosphoglycerate 3-phosphatase: MINPP1 (140655856).
- 1D-myo-Inositol 1,3,4-trisphosphate => 1D-myo-Inositol 1,3,4,5-tetrakisphosphate. ATP + 1D-myo-Inositol 1,3,4-trisphosphate <=> ADP + 1D-myo-Inositol 1,3,4,5-tetrakisphosphate (R03428, EC 2.7.1.159). Catalysed by inositol-1,3,4-trisphosphate 5/6-kinase / inositol-tetrakisphosphate 1-kinase: ITPK1.
- Phytic acid => 1-Diphosinositol pentakisphosphate. ATP + Phytic acid <=> ADP + 1-Diphosinositol pentakisphosphate (R05799, EC 2.7.4.24). Catalysed by inositol-hexakisphosphate/diphosphoinositol-pentakisphosphate 1-kinase: PPIP5K2 (140651103), PPIP5K1 (140655304).
- 1-Diphosinositol pentakisphosphate => 1D-myo-Inositol 1,5-bis(diphosphate) 2,3,4,6-tetrakisphosphate. ATP + 1-Diphosinositol pentakisphosphate <=> ADP + 1D-myo-Inositol 1,5-bis(diphosphate) 2,3,4,6-tetrakisphosphate (R10548, EC 2.7.4.21). Catalysed by inositol-hexakisphosphate 5-kinase: IP6K3 (140643276), IP6K2 (140658063), IP6K1 (140658267).
- Phytic acid => 5-PP-InsP5. ATP + Phytic acid <=> ADP + 5-PP-InsP5 (R09087, EC 2.7.4.21). Catalysed by inositol-hexakisphosphate 5-kinase: IP6K3, IP6K2, IP6K1.
- 5-PP-InsP5 => 1D-myo-Inositol 1,5-bis(diphosphate) 2,3,4,6-tetrakisphosphate. ATP + 5-PP-InsP5 <=> ADP + 1D-myo-Inositol 1,5-bis(diphosphate) 2,3,4,6-tetrakisphosphate (R08964, EC 2.7.4.24). Catalysed by inositol-hexakisphosphate/diphosphoinositol-pentakisphosphate 1-kinase: PPIP5K2, PPIP5K1.
- D-myo-Inositol 1,3-bisphosphate => Inositol 1-phosphate. D-myo-Inositol 1,3-bisphosphate + H2O <=> Inositol 1-phosphate + Orthophosphate (R03330, EC 3.1.3.64). Catalysed by myotubularin: MTM1.
- 1D-myo-Inositol 3,4,5,6-tetrakisphosphate <=> 1D-myo-Inositol 1,3,4,5,6-pentakisphosphate. ATP + 1D-myo-Inositol 3,4,5,6-tetrakisphosphate <=> ADP + 1D-myo-Inositol 1,3,4,5,6-pentakisphosphate (R03479, EC 2.7.1.134). Catalysed by inositol-1,3,4-trisphosphate 5/6-kinase / inositol-tetrakisphosphate 1-kinase: ITPK1.
- D-Glucose 6-phosphate <=> 1D-myo-Inositol 3-phosphate (R07324, EC 5.5.1.4). Catalysed by myo-inositol-1-phosphate synthase: ISYNA1 (140643522).

Name of this pathway: Inositol phosphate metabolism - Ciconia boyciana (Oriental stork)
KEGG pathway cboy00562
Class: Metabolism > Carbohydrate metabolism

[Modules complete in this genome]
- Inositol phosphate metabolism, PI=> PIP2 => Ins(1,4,5)P3 => Ins(1,3,4,5)P4 (M00130)
- Inositol phosphate metabolism, Ins(1,3,4,5)P4 => Ins(1,3,4)P3 => myo-inositol (M00131)
- Inositol phosphate metabolism, Ins(1,3,4)P3 => phytate (M00132)
